One subsystem of AGORA2 Lachnospiraceae nov ERR1203970, a genome-scale metabolic model of Lachnospiraceae nov ERR1203970, version 2.01: 7 reactions and 5 genes.
Reactions are grouped by the subsystem they have in other AGORA2 strains.

- 5-amino-1-(5-phospho-D-ribosyl)imidazole-4-carboxylate + H+ -> 5-amino-1-(5-phospho-D-ribosyl)imidazole + CO2 in the cytoplasm. 5aizc decarboxylase (EC 4.1.1.21), encoded by (ERR1203970.contigs.RAST.CDS.1215 and unknown gene) or ERR1203970.contigs.RAST.CDS.1215.
- 2-deoxyadenosine + phosphate <-> 2-Deoxy-D-ribose 1-phosphate + Adenine in the cytoplasm. Purine-Nucleoside Phosphorylase (Deoxyadenosine) (EC 2.4.2.1), encoded by ERR1203970.contigs.RAST.CDS.3293 or ERR1203970.contigs.RAST.CDS.1153.
- Deoxyguanosine + phosphate <-> 2-Deoxy-D-ribose 1-phosphate + Guanine in the cytoplasm. Purine-Nucleoside Phosphorylase (Deoxyguanosine) (EC 2.4.2.1, 2.4.2.4), encoded by ERR1203970.contigs.RAST.CDS.1153 or ERR1203970.contigs.RAST.CDS.3293.
- Deoxyinosine + phosphate <-> 2-Deoxy-D-ribose 1-phosphate + Hypoxanthine in the cytoplasm. Purine-Nucleoside Phosphorylase (Deoxyinosine) (EC 2.4.2.1, 2.4.2.4), encoded by ERR1203970.contigs.RAST.CDS.1153 or ERR1203970.contigs.RAST.CDS.3293.
- Inosine + phosphate <-> Hypoxanthine + alpha-D-Ribose 1-phosphate in the cytoplasm. Purine-Nucleoside Phosphorylase (Inosine) (EC 2.4.2.1, 2.4.2.15), encoded by ERR1203970.contigs.RAST.CDS.3293 or ERR1203970.contigs.RAST.CDS.1153.
- Guanosine + phosphate <-> Guanine + alpha-D-Ribose 1-phosphate in the cytoplasm. Purine-Nucleoside Phosphorylase (Guanosine) (EC 2.4.2.1, 2.4.2.15), encoded by ERR1203970.contigs.RAST.CDS.3293 or ERR1203970.contigs.RAST.CDS.1153.
- Diphosphate + Xanthosine 5-phosphate <-> 5-Phospho-alpha-D-ribose 1-diphosphate + Xanthine in the cytoplasm. Xanthine phosphoribosyltransferase, reversible (EC 2.4.2.22, 2.4.2.8), encoded by ERR1203970.contigs.RAST.CDS.994 or ERR1203970.contigs.RAST.CDS.1269.

Genes: ERR1203970.contigs.RAST.CDS.1215, ERR1203970.contigs.RAST.CDS.3293, ERR1203970.contigs.RAST.CDS.1153, ERR1203970.contigs.RAST.CDS.994, ERR1203970.contigs.RAST.CDS.1269

Subsystem: Purine catabolism